L-kynurenine degradation in Anopheles dirus

Class: Amino-acid degradation. Proteins placed by automatic annotation (unreviewed entries).

Other members. Genes: ADIR001774 (A0A182N2B6)
